Pathway: Carbon fixation in photosynthetic organisms - Rossellomorea aquimaris
KEGG pathway raz00710
Organism: Rossellomorea aquimaris (Prokaryotes > Bacteria > Bacilli > Rossellomorea)
Genes are placed on KEGG's reference pathway by orthology. The organism may not use every step.
Class: Metabolism > Energy metabolism

## Reductive pentose phosphate cycle (Calvin cycle) (module M00165, partly present)
Step 1: CO2 + D-Ribulose 1,5-bisphosphate => 3-Phospho-D-glycerate. Reaction R00024. No gene is listed for this step.
Step 2: 3-Phospho-D-glycerate => 3-Phospho-D-glyceroyl phosphate. ATP + 3-Phospho-D-glycerate <=> ADP + 3-Phospho-D-glyceroyl phosphate (R01512, EC 2.7.2.3). Catalysed by phosphoglycerate kinase: U9J35_19665.
Step 3: 3-Phospho-D-glyceroyl phosphate => D-Glyceraldehyde 3-phosphate. D-Glyceraldehyde 3-phosphate + Orthophosphate + NAD+ <=> 3-Phospho-D-glyceroyl phosphate + NADH + H+ (R01061, EC 1.2.1.12, 1.2.1.59). Catalysed by glyceraldehyde 3-phosphate dehydrogenase (phosphorylating): gap (U9J35_19670); glyceraldehyde-3-phosphate dehydrogenase (NAD(P)+) (phosphorylating): U9J35_16630. Alternatively: D-Glyceraldehyde 3-phosphate + Orthophosphate + NADP+ <=> 3-Phospho-D-glyceroyl phosphate + NADPH + H+ (R01063, EC 1.2.1.59). Catalysed by glyceraldehyde-3-phosphate dehydrogenase (NAD(P)+) (phosphorylating): U9J35_16630.
Step 4: D-Glyceraldehyde 3-phosphate <=> Glycerone phosphate (R01015, EC 5.3.1.1). Catalysed by triosephosphate isomerase (TIM): tpiA (U9J35_19660).
Step 5: D-Glyceraldehyde 3-phosphate + Glycerone phosphate => D-Fructose 1,6-bisphosphate. D-Fructose 1,6-bisphosphate <=> Glycerone phosphate + D-Glyceraldehyde 3-phosphate (R01068, EC 4.1.2.13). Catalysed by fructose-bisphosphate aldolase, class II: fdaB (U9J35_21765).
Step 6: D-Fructose 1,6-bisphosphate => D-Fructose 6-phosphate. D-Fructose 1,6-bisphosphate + H2O <=> D-Fructose 6-phosphate + Orthophosphate (R00762, EC 3.1.3.11). Catalysed by fructose-1,6-bisphosphatase II: glpX (U9J35_21750).
Step 7: D-Fructose 6-phosphate + D-Glyceraldehyde 3-phosphate <=> D-Erythrose 4-phosphate + D-Xylulose 5-phosphate (R01067, EC 2.2.1.1). Catalysed by transketolase: tkt (U9J35_10570).
Step 8: D-Erythrose 4-phosphate + Glycerone phosphate => Sedoheptulose 1,7-bisphosphate. Sedoheptulose 1,7-bisphosphate <=> Glycerone phosphate + D-Erythrose 4-phosphate (R01829, EC 4.1.2.13). Catalysed by fructose-bisphosphate aldolase, class II: fdaB.
Step 9: From the product of step 7: D-Erythrose 4-phosphate + D-Fructose 6-phosphate => Sedoheptulose 7-phosphate + D-Glyceraldehyde 3-phosphate. Sedoheptulose 7-phosphate + D-Glyceraldehyde 3-phosphate <=> D-Erythrose 4-phosphate + D-Fructose 6-phosphate (R08575, EC 2.2.1.2). Catalysed by transaldolase: fsa (U9J35_21760).
Step 10: From the product of step 8: Sedoheptulose 1,7-bisphosphate => Sedoheptulose 7-phosphate. Reaction R01845. No gene is listed for this step.
Step 11: Sedoheptulose 7-phosphate + D-Glyceraldehyde 3-phosphate <=> D-Ribose 5-phosphate + D-Xylulose 5-phosphate (R01641, EC 2.2.1.1). Catalysed by transketolase: tkt.
Step 12: D-Ribose 5-phosphate <=> D-Ribulose 5-phosphate (R01056, EC 5.3.1.6). Catalysed by ribose 5-phosphate isomerase B: rpiB (U9J35_21685).
Step 13: From the product of step 11: D-Xylulose 5-phosphate => D-Ribulose 5-phosphate. D-Ribulose 5-phosphate <=> D-Xylulose 5-phosphate (R01529, EC 5.1.3.1). Catalysed by ribulose-phosphate 3-epimerase: rpe (U9J35_09655).
Step 14: D-Ribulose 5-phosphate => D-Ribulose 1,5-bisphosphate. Reaction R01523. No gene is listed for this step.

## Further reactions
Oxaloacetate => (S)-Malate. (S)-Malate + NAD+ <=> Oxaloacetate + NADH + H+ (R00342, EC 1.1.1.37). Catalysed by malate dehydrogenase: mdh (U9J35_16680).
Oxaloacetate => Phosphoenolpyruvate. ATP + Oxaloacetate <=> ADP + Phosphoenolpyruvate + CO2 (R00341, EC 4.1.1.49). Catalysed by phosphoenolpyruvate carboxykinase (ATP): pckA (U9J35_18105).
